Tyrosine, Tryptophan, and Phenylalanine Metabolism in Thermocrinis albus DSM 14484
Subsystem of EMBL GEMs Thermocrinis albus DSM 14484, a genome-scale metabolic model of Thermocrinis albus DSM 14484. It holds 18 reactions and 18 genes.
The model file names no subsystems; reactions are grouped by the subsystem or pathway that their identifiers have in BiGG, VMH, KEGG or MetaCyc, so a group may be only a fragment of its pathway.

1. Phenylalanine transaminase, EC 2.6.1.9
   2-Oxoglutarate + L-Phenylalanine <-> L-Glutamate + Phenylpyruvate  (cytosol)
   Genes: WP_012991079.1 or WP_012991370.1 or WP_012992553.1 or WP_041434172.1

2. Tyrosine transaminase, EC 2.6.1.1, 2.6.1.5, 2.6.1.57
   2-Oxoglutarate + L-Tyrosine <-> 3-(4-Hydroxyphenyl)pyruvate + L-Glutamate  (cytosol)
   Genes: WP_012991079.1 or WP_012991370.1 or WP_012992553.1

3. Quinate dehydrogenase, EC 1.1.1.282
   NAD+ + Quinate <-> 3-Dehydroquinate + 2 H+ + NADH  (cytosol)

4. 3-dehydroquinate dehydratase, irreversible, EC 4.2.1.10
   3-Dehydroquinate -> 3-Dehydroshikimate + H2O  (cytosol)
   Genes: WP_012991584.1

5. Shikimate dehydrogenase, EC 1.1.1.282
   3-Dehydroshikimate + H+ + NADPH <-> NADP+ + Shikimate  (cytosol)
   Genes: WP_012992013.1

6. Shikimate kinase, EC 2.7.1.71
   ATP + Shikimate -> ADP + H+ + Shikimate 5-phosphate  (cytosol)
   Genes: WP_012991591.1

7. 3-phosphoshikimate 1-carboxyvinyltransferase, EC 2.5.1.19
   Phosphoenolpyruvate + Shikimate 5-phosphate <-> 5-O-(1-Carboxyvinyl)-3-phosphoshikimate + Phosphate  (cytosol)
   Genes: WP_012992159.1 or WP_012992548.1

8. Chorismate synthase, EC 4.2.3.5
   5-O-(1-Carboxyvinyl)-3-phosphoshikimate -> Chorismate + Phosphate  (cytosol)
   Genes: WP_012991136.1

9. Anthranilate synthase, EC 4.1.3.27
   Chorismate + L-Glutamine -> Anthranilate + L-Glutamate + H+ + Pyruvate  (cytosol)
   Genes: WP_012991924.1 or (WP_012991924.1 and WP_012992587.1)

10. Anthranilate phosphoribosyltransferase, EC 2.4.2.18
   Anthranilate + 5-Phospho-alpha-D-ribose 1-diphosphate -> Diphosphate + N-(5-Phospho-D-ribosyl)anthranilate  (cytosol)
   Genes: WP_012991605.1 or WP_012991924.1

11. Phosphoribosylanthranilate isomerase (irreversible), EC 5.3.1.24
   N-(5-Phospho-D-ribosyl)anthranilate -> 1-(2-Carboxyphenylamino)-1-deoxy-D-ribulose 5-phosphate  (cytosol)
   Genes: WP_012991520.1

12. Indole-3-glycerol-phosphate synthase, EC 4.1.1.48
   1-(2-Carboxyphenylamino)-1-deoxy-D-ribulose 5-phosphate + H+ -> C'-(3-Indolyl)-glycerol 3-phosphate + CO2 + H2O  (cytosol)
   Genes: WP_012992097.1

13. Tryptophan synthase (indoleglycerol phosphate), EC 4.2.1.20
   C'-(3-Indolyl)-glycerol 3-phosphate + L-Serine -> Glyceraldehyde 3-phosphate + H2O + L-Tryptophan  (cytosol)
   Genes: WP_012991210.1 or (WP_012991210.1 and WP_012992567.1)

14. Tryptophan synthase (indoleglycerol phosphate), EC 4.2.1.20
   C'-(3-Indolyl)-glycerol 3-phosphate -> Glyceraldehyde 3-phosphate + Indole  (cytosol)
   Genes: WP_012992567.1

15. Tryptophan synthase (indole), EC 4.2.1.20
   Indole + L-Serine -> H2O + L-Tryptophan  (cytosol)
   Genes: WP_012991210.1

16. Chorismate mutase, EC 5.4.99.5
   Chorismate -> Prephenate  (cytosol)
   Genes: WP_012991967.1

17. Prephenate dehydrogenase, EC 1.3.1.12
   NAD+ + Prephenate -> 3-(4-Hydroxyphenyl)pyruvate + CO2 + NADH  (cytosol)
   Genes: WP_012992159.1

18. Prephenate dehydratase, EC 4.2.1.91
   H+ + Prephenate -> CO2 + H2O + Phenylpyruvate  (cytosol)
   Genes: WP_012991967.1